KDO(2)-lipid A biosynthesis in Sphingomonas aracearum

Class: Glycolipid biosynthesis. Proteins placed by automatic annotation (unreviewed entries).

Other members. Genes: acpP (DVW87_09205, A0A369VW70)
